Alanine, aspartate and glutamate metabolism - Lentzea xerophila
KEGG pathway lxr00250
Organism: Lentzea xerophila (Prokaryotes > Bacteria > Actinomycetota > Lentzea)
The steps and any description are KEGG's general ones. This genome's genes are matched to them by orthology.
Only part of this genome's gene assignments is listed here.
Class: Metabolism > Amino acid metabolism

[Reactions]
* 4-Aminobutanoate <=> Succinate semialdehyde. 4-Aminobutanoate + 2-Oxoglutarate <=> Succinate semialdehyde + L-Glutamate (R01648, EC 2.6.1.19). Catalysed by 4-aminobutyrate aminotransferase / (S)-3-amino-2-methylpropionate transaminase / 5-aminovalerate transaminase: gabT (ACRSBM_10475).
* L-Glutamate <=> Ammonia + 2-Oxoglutarate. L-Glutamate + NADP+ + H2O <=> 2-Oxoglutarate + Ammonia + NADPH + H+ (R00248, EC 1.4.1.13, 1.4.1.4). Catalysed by glutamate dehydrogenase (NADP+): gdhA (ACRSBM_38035); glutamate synthase (NADPH) large chain: gltB (ACRSBM_06030).
* L-Glutamine + 2-Oxoglutarate => L-Glutamate. 2 L-Glutamate + NADP+ <=> L-Glutamine + 2-Oxoglutarate + NADPH + H+ (R00114, EC 1.4.1.13). Catalysed by glutamate synthase (NADPH) large chain: gltB.
* L-Glutamine => Ammonia + L-Glutamate. L-Glutamine + H2O <=> L-Glutamate + Ammonia (R00256, EC 3.5.1.2, 6.3.5.5). Catalysed by carbamoyl-phosphate synthase large subunit: carB (ACRSBM_11055); carbamoyl-phosphate synthase small subunit: carA (ACRSBM_11050); phosphoribosylformylglycinamidine synthase subunit PurQ / glutaminase: purQ (ACRSBM_41685).
* L-Glutamine => Carbamoyl phosphate. 2 ATP + L-Glutamine + HCO3- + H2O <=> 2 ADP + Orthophosphate + L-Glutamate + Carbamoyl phosphate (R00575, EC 6.3.5.5). Catalysed by carbamoyl-phosphate synthase large subunit: carB; carbamoyl-phosphate synthase small subunit: carA.
* L-Glutamine => 5-Phosphoribosylamine. 5-Phosphoribosylamine + Diphosphate + L-Glutamate <=> L-Glutamine + 5-Phospho-alpha-D-ribose 1-diphosphate + H2O (R01072, EC 2.4.2.14). Catalysed by amidophosphoribosyltransferase: purF (ACRSBM_41800).
* Pyruvate => L-Alanine. L-Alanine + NAD+ + H2O <=> Pyruvate + Ammonia + NADH + H+ (R00396, EC 1.4.1.1). Catalysed by alanine dehydrogenase: ald (ACRSBM_01705), ald (ACRSBM_07350).
* L-Aspartate <=> L-Asparagine. ATP + L-Aspartate + L-Glutamine + H2O <=> AMP + Diphosphate + L-Asparagine + L-Glutamate (R00578, EC 6.3.5.4). Catalysed by asparagine synthase (glutamine-hydrolysing): asnB (ACRSBM_30065), asnB (ACRSBM_37315).
* N6-(1,2-Dicarboxyethyl)-AMP => Fumarate. N6-(1,2-Dicarboxyethyl)-AMP <=> Fumarate + AMP (R01083, EC 4.3.2.2). Catalysed by adenylosuccinate lyase: purB (ACRSBM_41635).
* L-Aspartate => N-(L-Arginino)succinate. ATP + L-Citrulline + L-Aspartate <=> AMP + Diphosphate + N-(L-Arginino)succinate (R01954, EC 6.3.4.5). Catalysed by argininosuccinate synthase: argG (ACRSBM_20125).
* N-(L-Arginino)succinate => Fumarate. N-(L-Arginino)succinate <=> Fumarate + L-Arginine (R01086, EC 4.3.2.1). Catalysed by argininosuccinate lyase: argH (ACRSBM_07230).
